# Arginine and proline metabolism - Aminobacter aminovorans
KEGG pathway aak00330
Organism: Aminobacter aminovorans (Prokaryotes > Bacteria > Alphaproteobacteria > Aminobacter)
Genes are placed on KEGG's reference pathway by orthology. The organism may not use every step.
Class: Metabolism > Amino acid metabolism

## Proline biosynthesis, glutamate => proline (module M00015, complete in this genome)
1) L-Glutamate => L-Glutamyl 5-phosphate. ATP + L-Glutamate <=> ADP + L-Glutamyl 5-phosphate (R00239, EC 2.7.2.11). Catalysed by glutamate 5-kinase: AA2016_1302.
2) L-Glutamyl 5-phosphate => L-Glutamate 5-semialdehyde. L-Glutamate 5-semialdehyde + Orthophosphate + NADP+ <=> L-Glutamyl 5-phosphate + NADPH + H+ (R03313, EC 1.2.1.41). Catalysed by glutamate-5-semialdehyde dehydrogenase: AA2016_1303.
3) L-Glutamate 5-semialdehyde <=> (S)-1-Pyrroline-5-carboxylate. L-Glutamate 5-semialdehyde <=> (S)-1-Pyrroline-5-carboxylate + H2O (R03314). Non-enzymatic.
4) (S)-1-Pyrroline-5-carboxylate <=> L-Proline. L-Proline + NADP+ <=> (S)-1-Pyrroline-5-carboxylate + NADPH + H+ (R01251, EC 1.5.1.2). Catalysed by pyrroline-5-carboxylate reductase: AA2016_5222.

## Polyamine biosynthesis, arginine => ornithine => putrescine (module M00134, complete in this genome)
1) L-Arginine => L-Ornithine. L-Arginine + H2O <=> L-Ornithine + Urea (R00551, EC 3.5.3.1). Catalysed by arginase: AA2016_0896.
2) L-Ornithine => Putrescine. L-Ornithine <=> Putrescine + CO2 (R00670, EC 4.1.1.17). Catalysed by ornithine decarboxylase: AA2016_2063, AA2016_2785.

## GABA biosynthesis, eukaryotes, putrescine => GABA (module M00135, complete in this genome)
1) Putrescine => N-Acetylputrescine. Reaction R01156. No gene is listed for this step.
2) N-Acetylputrescine => N4-Acetylaminobutanal. N-Acetylputrescine + H2O + Oxygen <=> N4-Acetylaminobutanal + Ammonia + Hydrogen peroxide (R04025, EC 1.4.3.4). Catalysed by monoamine oxidase: AA2016_0835, AA2016_3062.
3) N4-Acetylaminobutanal => 4-Acetamidobutanoate. N4-Acetylaminobutanal + NAD+ + H2O <=> 4-Acetamidobutanoate + NADH + H+ (R05050, EC 1.2.1.3). Catalysed by aldehyde dehydrogenase (NAD+): AA2016_0470, AA2016_1131, AA2016_1866, AA2016_4111, AA2016_5420, AA2016_6178.
4) 4-Acetamidobutanoate => 4-Aminobutanoate. Reaction R01987. No gene is listed for this step.

## Proline degradation, proline => glutamate (module M00970, complete in this genome)
1) L-Proline => (S)-1-Pyrroline-5-carboxylate. L-Proline + Quinone <=> (S)-1-Pyrroline-5-carboxylate + Hydroquinone (R01253, EC 1.5.5.2). Catalysed by RHH-type transcriptional regulator, proline utilization regulon repressor / proline dehydrogenase / delta 1-pyrroline-5-carboxylate dehydrogenase: AA2016_3078.
2) (S)-1-Pyrroline-5-carboxylate <=> L-Glutamate 5-semialdehyde. L-Glutamate 5-semialdehyde <=> (S)-1-Pyrroline-5-carboxylate + H2O (R03314). Non-enzymatic.
3) L-Glutamate 5-semialdehyde => L-Glutamate. L-Glutamate 5-semialdehyde + NADP+ + H2O <=> L-Glutamate + NADPH + H+ (R13148, EC 1.2.1.88). Catalysed by RHH-type transcriptional regulator, proline utilization regulon repressor / proline dehydrogenase / delta 1-pyrroline-5-carboxylate dehydrogenase: AA2016_3078.

## Further reactions
- Agmatine => Putrescine. Agmatine + H2O <=> Putrescine + Urea (R01157, EC 3.5.3.11). Catalysed by agmatinase: AA2016_2448, AA2016_2635, AA2016_2659, AA2016_4021.
- gamma-L-Glutamylputrescine => gamma-Glutamyl-gamma-aminobutyraldehyde. gamma-L-Glutamylputrescine + H2O + Oxygen <=> gamma-Glutamyl-gamma-aminobutyraldehyde + Ammonia + Hydrogen peroxide (R07415, EC 1.4.3.-). Catalysed by gamma-glutamylputrescine oxidase: AA2016_5195, AA2016_6047.
- (S)-1-Pyrroline-5-carboxylate <=> L-Proline. L-Proline + NAD+ <=> (S)-1-Pyrroline-5-carboxylate + NADH + H+ (R01248, EC 1.5.1.2). Catalysed by pyrroline-5-carboxylate reductase: AA2016_5222.
- 4-Guanidinobutanamide => 4-Guanidinobutanoate. 4-Guanidinobutanamide + H2O <=> 4-Guanidinobutanoate + Ammonia (R03180, EC 3.5.1.4). Catalysed by amidase: AA2016_0162, AA2016_0339, AA2016_2062.
- Octopine => L-Arginine. Octopine + H2O + Acceptor <=> L-Arginine + Pyruvate + Reduced acceptor (R12707). Catalysed by octopine oxidase subunit A: AA2016_6153; octopine oxidase subunit B: AA2016_6151.
- L-Arginine => 5-Guanidino-2-oxopentanoate. L-Arginine + Pyruvate <=> 5-Guanidino-2-oxopentanoate + L-Alanine (R08197, EC 2.6.1.84). Catalysed by arginine:pyruvate transaminase: AA2016_2971.
- 4-Aminobutyraldehyde => 4-Aminobutanoate. 4-Aminobutyraldehyde + NADP+ + H2O <=> 4-Aminobutanoate + NADPH + H+ (R01986, EC 1.2.1.3). Catalysed by aldehyde dehydrogenase (NAD+): AA2016_0470, AA2016_1131, AA2016_1866, AA2016_4111, AA2016_5420, AA2016_6178.
- 4-Aminobutyraldehyde => 4-Aminobutanoate. 4-Aminobutyraldehyde + NAD+ + H2O <=> 4-Aminobutanoate + NADH + H+ (R02549, EC 1.2.1.19, 1.2.1.3). Catalysed by aldehyde dehydrogenase (NAD+): AA2016_0470, AA2016_1131, AA2016_1866, AA2016_4111, AA2016_5420, AA2016_6178; aminobutyraldehyde dehydrogenase: AA2016_1981.
- Putrescine => N-Acetylputrescine. Acetyl-CoA + Putrescine <=> CoA + N-Acetylputrescine (R01154, EC 2.3.1.57). Catalysed by diamine N-acetyltransferase: AA2016_1716, AA2016_3176.
- Putrescine => 4-Aminobutyraldehyde. Putrescine + Pyruvate <=> 4-Aminobutyraldehyde + L-Alanine (R08714, EC 2.6.1.113). Catalysed by putrescine---pyruvate transaminase: AA2016_3044.
- Spermidine => 4-Aminobutyraldehyde. Spermidine + Oxygen + H2O <=> 1,3-Diaminopropane + 4-Aminobutyraldehyde + Hydrogen peroxide (R01914, EC 1.5.99.6). Catalysed by spermidine dehydrogenase: AA2016_0050.
- Spermidine => 4-Aminobutyraldehyde. Spermidine + Acceptor + H2O <=> 1,3-Diaminopropane + 4-Aminobutyraldehyde + Reduced acceptor (R01915, EC 1.5.99.6). Catalysed by spermidine dehydrogenase: AA2016_0050.
- Creatinine <=> Creatine. Creatinine + H2O <=> Creatine (R01884, EC 3.5.2.10). Catalysed by creatinine amidohydrolase: AA2016_1266, AA2016_2969.
- Creatinine => N-Methylhydantoin. Creatinine + H2O <=> N-Methylhydantoin + Ammonia (R02922, EC 3.5.4.21). Catalysed by cytosine/creatinine deaminase: AA2016_4951, AA2016_5414, AA2016_5631, AA2016_6459.
- N-Methylhydantoin <=> N-Carbamoylsarcosine. ATP + N-Methylhydantoin + 2 H2O <=> ADP + Orthophosphate + N-Carbamoylsarcosine (R03187, EC 3.5.2.14). Catalysed by N-methylhydantoinase A: AA2016_0473, AA2016_1154, AA2016_1484, AA2016_4434, AA2016_5844, AA2016_6572; N-methylhydantoinase B: AA2016_0474, AA2016_1155, AA2016_1485, AA2016_4435, AA2016_5845.
- L-Glutamate 5-semialdehyde => L-Glutamate. L-Glutamate 5-semialdehyde + NAD+ + H2O <=> L-Glutamate + NADH + H+ (R00245, EC 1.2.1.88). Catalysed by RHH-type transcriptional regulator, proline utilization regulon repressor / proline dehydrogenase / delta 1-pyrroline-5-carboxylate dehydrogenase: AA2016_3078.
- (S)-1-Pyrroline-5-carboxylate => L-Glutamate. (S)-1-Pyrroline-5-carboxylate + NAD+ + 2 H2O <=> L-Glutamate + NADH + H+ (R00707, EC 1.2.1.88). Catalysed by RHH-type transcriptional regulator, proline utilization regulon repressor / proline dehydrogenase / delta 1-pyrroline-5-carboxylate dehydrogenase: AA2016_3078.
- L-1-Pyrroline-3-hydroxy-5-carboxylate => Hydroxyproline. Hydroxyproline + NAD+ <=> L-1-Pyrroline-3-hydroxy-5-carboxylate + NADH + H+ (R03291, EC 1.5.1.2). Catalysed by pyrroline-5-carboxylate reductase: AA2016_5222.
- L-1-Pyrroline-3-hydroxy-5-carboxylate => Hydroxyproline. Hydroxyproline + NADP+ <=> L-1-Pyrroline-3-hydroxy-5-carboxylate + NADPH + H+ (R03293, EC 1.5.1.2). Catalysed by pyrroline-5-carboxylate reductase: AA2016_5222.
- L-4-Hydroxyglutamate semialdehyde => L-erythro-4-Hydroxyglutamate. L-erythro-4-Hydroxyglutamate + NADH + H+ <=> L-4-Hydroxyglutamate semialdehyde + NAD+ + H2O (R05051, EC 1.2.1.88). Catalysed by RHH-type transcriptional regulator, proline utilization regulon repressor / proline dehydrogenase / delta 1-pyrroline-5-carboxylate dehydrogenase: AA2016_3078.
- L-erythro-4-Hydroxyglutamate => (4R)-4-Hydroxy-2-oxoglutarate. L-erythro-4-Hydroxyglutamate + 2-Oxoglutarate <=> (4R)-4-Hydroxy-2-oxoglutarate + L-Glutamate (R05052, EC 2.6.1.1). Catalysed by aspartate aminotransferase: AA2016_0641, AA2016_2539; aspartate aminotransferase: AA2016_5655.
- L-erythro-4-Hydroxyglutamate => (4R)-4-Hydroxy-2-oxoglutarate. D-Aspartate + (4R)-4-Hydroxy-2-oxoglutarate <=> Oxaloacetate + L-erythro-4-Hydroxyglutamate (R05053, EC 2.6.1.21). Catalysed by D-alanine transaminase: AA2016_1294, AA2016_3772.
- L-1-Pyrroline-3-hydroxy-5-carboxylate => L-erythro-4-Hydroxyglutamate. L-1-Pyrroline-3-hydroxy-5-carboxylate + NAD+ + 2 H2O <=> L-erythro-4-Hydroxyglutamate + NADH + H+ (R04444, EC 1.2.1.88). Catalysed by RHH-type transcriptional regulator, proline utilization regulon repressor / proline dehydrogenase / delta 1-pyrroline-5-carboxylate dehydrogenase: AA2016_3078.
- L-1-Pyrroline-3-hydroxy-5-carboxylate => L-erythro-4-Hydroxyglutamate. L-1-Pyrroline-3-hydroxy-5-carboxylate + NADP+ + 2 H2O <=> L-erythro-4-Hydroxyglutamate + NADPH + H+ (R04445, EC 1.2.1.88). Catalysed by RHH-type transcriptional regulator, proline utilization regulon repressor / proline dehydrogenase / delta 1-pyrroline-5-carboxylate dehydrogenase: AA2016_3078.
- L-Ornithine <=> L-Proline. L-Ornithine <=> L-Proline + Ammonia (R00671, EC 4.3.1.12). Catalysed by ornithine cyclodeaminase: AA2016_0895.
- Peptide => L-Proline. Peptide + H2O <=> L-Proline + Peptide (R00135, EC 3.4.11.5). Catalysed by proline iminopeptidase: AA2016_4565.
- trans-3-Hydroxy-L-proline => 1-Pyrroline-2-carboxylate. trans-3-Hydroxy-L-proline <=> 1-Pyrroline-2-carboxylate + H2O (R04374, EC 4.2.1.77). Catalysed by trans-L-3-hydroxyproline dehydratase: AA2016_5690.
- cis-3-Hydroxy-L-proline => 1-Pyrroline-2-carboxylate. cis-3-Hydroxy-L-proline <=> 1-Pyrroline-2-carboxylate + H2O (R11625, EC 4.2.1.171). Catalysed by cis-L-3-hydroxyproline dehydratase: AA2016_4178.

## Modules complete in this genome
- Polyamine biosynthesis, arginine => ornithine => putrescine (M00134)
- GABA biosynthesis, eukaryotes, putrescine => GABA (M00135)
- Proline biosynthesis, glutamate => proline (M00015)
- Proline degradation, proline => glutamate (M00970)
